MAPK signaling pathway - Clinocottus analis (woolly sculpin)
KEGG pathway cana04010
Organism: Clinocottus analis (woolly sculpin) (Eukaryotes > Animals > Fishes > other Teleostei)
The steps and any description are KEGG's general ones. This genome's genes are matched to them by orthology.
Class: Environmental Information Processing > Signal transduction

The mitogen-activated protein kinase (MAPK) cascade is a highly conserved module that is involved in various cellular functions, including cell proliferation, differentiation and migration. Mammals express at least four distinctly regulated groups of MAPKs, extracellular signal-related kinases (ERK)-1/2, Jun amino-terminal kinases (JNK1/2/3), p38 proteins (p38alpha/beta/gamma/delta) and ERK5, that are activated by specific MAPKKs: MEK1/2 for ERK1/2, MKK3/6 for the p38, MKK4/7 (JNKK1/2) for the JNKs, and MEK5 for ERK5. Each MAPKK, however, can be activated by more than one MAPKKK, increasing the complexity and diversity of MAPK signalling. Presumably each MAPKKK confers responsiveness to distinct stimuli. For example, activation of ERK1/2 by growth factors depends on the MAPKKK c-Raf, but other MAPKKKs may activate ERK1/2 in response to pro-inflammatory stimuli.

Interactions and regulation (reference wiring, genes placed by orthology):
* Key: -> activation, -| inhibition, => induced expression, =| repressed expression, --- binding, -+- dissociation, ..> indirect effect, -/- lost interaction, ... state change.
* 3',5'-Cyclic AMP -> rapgef2b; prkacaa group (prkacaa, prkacba, prkacab, prkacbb)
* rapgef2b -> kras group (kras, rras2, rras, mrasa, 137803869 [HRAS], zgc:55558)
* kras group -> braf; raf1a; araf
* araf -> map2k1; map2k2a (phosphorylation)
* map2k2a phosphorylates mapk1/mapk3
* mapk1/mapk3 --- lamtor3
* mapk1/mapk3 phosphorylates mapta, stmn1b/stmn1a, 137779760 [PLA2G4] group (137779760 [PLA2G4], 137779762 [PLA2G4], 137779763 [PLA2G4], 137799059 [PLA2G4]), mknk2b/mknk1, rps6ka1 group (rps6ka1, rps6ka3b, rps6kal, rps6ka2), elk1, elk4 and the complex of myca + 137785434 [MAX]
* lamtor3 --- map2k1; map2k2a
* map2k1 phosphorylates mapk1/mapk3
* rps6ka1 group phosphorylates atf4b/atf4a/137790078 [ATF4]
* mknk2b/mknk1 phosphorylates atf4b/atf4a/137790078 [ATF4]
* raf1a phosphorylates map2k1 and map2k2a
* braf phosphorylates map2k1 and map2k2a
* prkacaa group phosphorylates rap1aa/137796113 [RAP1A]/137791299 [RAP1B]
* rap1aa/137796113 [RAP1A]/137791299 [RAP1B] -> braf
* Diacylglycerol -> prkcab group (prkcab, prkcg, 137795281 [PRKCA], 137798932 [PRKCG]); prkacaa group
* prkcab group phosphorylates kras group and raf1a
* cacna1aa group (cacna1aa, cacna1ab, cacna1ba, cacna1c, cacna1da, cacna1db, cacna1ea, cacna1eb, cacna1g, cacna1ha, cacna1ia, cacna2d2a, cacna2d3, cacna2d3a, cacna2d4a, cacna2d4b, cacnb1, cacnb2a, cacng1b, cacng1a, cacng2a, cacng3b, cacng3a, cacng5b, cacng6b, cacng8b, 137783610 [CACNA1B], 137798689 [CACNA1I], 137791884 [CACNA2D1], 137796058 [CACNA2D2], 137786790 [CACNG4], 137795121 [CACNG5], 137784371 [CACNG6], 137784610 [CACNG8]) is linked to rasgrf1/137800825 [RASGRF1]/137779320 [RASGRF2] and rasgrp4 group (rasgrp4, rasgrp3, 137787883 [RASGRP1], 137792268 [RASGRP2]) via Calcium cation
* rasgrp4 group -> kras group
* rasgrf1/137800825 [RASGRF1]/137779320 [RASGRF2] -> kras group
* egf group (egf, tgfa, fgf1a, fgf2, fgf10b, fgf5, fgf8a, fgf9, fgf10a, fgf7, fgf20b, fgf18a, fgf24, fgf22, fgf16, fgf4, fgf3, fgf17, fgf19, fgf21, fgf23, ngfb, bdnf, ntf3, ins, igf1, igf3, igf2b, pdgfab, pdgfd, pdgfc, kitlga, vegfaa, vegfab, vegfba, pgfb, vegfc, vegfd, hgfa, hgfb, angpt1, angpt2a, angpt2b, gdnfb, gdnfa, 137779291 [EREG], 137802760 [FGF1], 137791811 [FGF], 137793062 [FGF], 137794803 [FGF], 137795131 [FGF], 137795158 [FGF], 137804545 [FGF], 137803669 [FGF23], 137799859 [NGFB], 137791729 [KITLG], 137785713 [PGF], 137794248 [VEGFC_D], 137784101 [EFNA], 137782357 [NRTN]) -> egfra group (egfra, erbb2, erbb3a, erbb3b, fgfr1b, fgfr1a, fgfr2, fgfr3, fgfr4, nradd, ngfra, ngfrb, ntrk1, ntrk2b, ntrk2a, insrb, insra, igf1rb, igf1ra, pdgfra, pdgfrb, csf1rb, kitb, kita, flt3, flt1, kdrl, flt4, kdr, met, epha2a, epha2b, ret, 137788486 [EGFR], 137793836 [ERBB4], si:ch211-167j9.5, 137787481 [PDGFRB], 137792881 [CSF1R])
* gna12a group (gna12a, gng12a, gng12b, 137786401 [GNG12]) -> rasa2
* rasa2 -| kras group
* sos2/137802025 [SOS] --- grb2b/grb2a
* sos2/137802025 [SOS] -> kras group
* grb2b/grb2a --- egfra group
* 137790260 [NF1] -| kras group
* 137805063 [RASA1] -| kras group
* dusp3a group (dusp3a, 137791322 [PTPRR], 137804129 [PTPN5], 137800568 [PTPN7], 137786344 [DUSP3]) -| mapk1/mapk3 (dephosphorylation)
* dusp1 group (dusp1, dusp2, dusp4, dusp16, dusp5, dusp7, dusp8a, dusp6, dusp10, 137801035 [DUSP2S]) -| mapk1/mapk3 (dephosphorylation)
* hsc70 -| mapk8a group (mapk8a, mapk10, mapk8b, mapk9, 137799381 [JNK])
* mapk8a group --- mapk8ip3; crkl/crk/137802981 [CRK]
* mapk8a group phosphorylates june group (june, jun, 137781511 [JUN], 137785670 [FOS]), elk1 and tp53
* mapk8a group -| nfatc1/137781277 [NFATC1]; nfatc3a/137804550 [NFATC3] (phosphorylation)
* ppp3cca group (ppp3cca, ppp3ccb, ppp3cb, ppp3ca, ppp3r1b, 137792476 [PPP3C], 137779591 [PPP3R]) dephosphorylates nfatc1/137781277 [NFATC1] and nfatc3a/137804550 [NFATC3]
* the complex of elk4 + elk1 => 137785670 [FOS]
* rac2/137789261 [RAC1]/137789963 [RAC3] -> pak1/pak2b/137787423 [PAK2]
* pak1/pak2b/137787423 [PAK2] phosphorylates map3k2/map3k3/map3k22
* 137792124 [MAP3K11] --- mapk8ip3
* 137792124 [MAP3K11] phosphorylates map2k7
* map2k7 --- mapk8ip3
* map2k7 phosphorylates mapk8a group
* map3k9/map3k10/map3k21 phosphorylates map2k7
* map3k8 phosphorylates map3k14a/map3k14b, ikbkb/ikbkg/137789353 [IKBKA], map2k1 and map2k2a
* ikbkb/ikbkg/137789353 [IKBKA] ..> nfkb1/rela
* map3k14a/map3k14b ..> nfkb1/rela
* map3k14a/map3k14b phosphorylates ikbkb/ikbkg/137789353 [IKBKA]
* ppm1aa group (ppm1aa, ppm1na, ppm1nb, 137788423 [PPM1A]) -| map2k6/137786866 [MAP2K6]; map2k7 (dephosphorylation)
* map2k6/137786866 [MAP2K6] phosphorylates mapk11 group (mapk11, mapk12b, mapk14a, mapk13, mapk14b, mapk12a, zgc:171775)
* mapk11 group phosphorylates atf2, elk1, tp53, elk4, ddit3, 137785434 [MAX], mef2cb/mef2ca, mapkapk5, mapkapk2a, rps6ka5/rps6ka4 and cdc25b
* rps6ka5/rps6ka4 phosphorylates atf4b/atf4a/137790078 [ATF4]
* mapkapk2a phosphorylates hspb1/137783929 [HSPB1] and atf4b/atf4a/137790078 [ATF4]
* mapkapk5 phosphorylates hspb1/137783929 [HSPB1]
* dusp2 group (dusp2, dusp4, dusp16, dusp5, dusp7, dusp8a, dusp10, 137801035 [DUSP2S]) -| mapk8a group; mapk11 group (dephosphorylation)
* mecom -| mapk8a group
* tnfa -> tnfrsf1a/si:ch211-112c15.8
* tnfrsf1a/si:ch211-112c15.8 is linked to tradd (relation type not given)
* tradd -> traf2b/traf2a/137783726 [TRAF2]
* tradd -> casp3a/137788494 [CASP3] (indirect effect)
* casp3a/137788494 [CASP3] -> 137796275 [STK4]; pak1/pak2b/137787423 [PAK2]
* traf2b/traf2a/137783726 [TRAF2] -> map4k2; map3k5/si:ch211-1i11.3; tab1
* tab1 -> map3k7/137798596 [MAP3K7]
* map3k7/137798596 [MAP3K7] phosphorylates map3k14a/map3k14b, ikbkb/ikbkg/137789353 [IKBKA], map2k6/137786866 [MAP2K6] and nlk1/nlk2
* map3k5/si:ch211-1i11.3 phosphorylates map2k6/137786866 [MAP2K6]
* 137801456 [IL1B] -> il1rap/137803546 [IL1R1]
* il1rap/137803546 [IL1R1] -> myd88
* myd88 -> irak1/irak4
* irak1/irak4 -> traf6 (indirect effect)
* traf6 --- tab1
* faslg/cd40lg/137781191 [TNFSF6] -> fas
* fas -> daxx
* daxx -> map3k5/si:ch211-1i11.3
* tgfb1a group (tgfb1a, tgfb2, tgfb5, tgfb3, 137785481 [TGFB3]) -> tgfbr2l group (tgfbr2l, tgfbr2b, tgfbr1b, 137784531 [TGFBR2])
* tgfbr2l group -> daxx
* map3k13 phosphorylates map2k7
* map3k20a/137802349 [ZAK] phosphorylates map2k7
* akt3a group (akt3a, akt1, akt2, akt3b, 137802248 [AKT]) -| map3k5/si:ch211-1i11.3 (phosphorylation)
* dusp3a group -| mapk8a group; mapk11 group (dephosphorylation)
* gadd45ga group (gadd45ga, gadd45aa, gadd45gb.1, gadd45ab, 137783946 [GADD45], 137787441 [GADD45], 137795472 [GADD45]) -> map3k4
* map3k4 -> map2k6/137786866 [MAP2K6] (phosphorylation)
* tab2 --- traf6
* tab2 -> map3k7/137798596 [MAP3K7]
* ecsit --- traf6
* taok3b group (taok3b, taok2a, taok2b, taok1a, taok1b, taok3a) -> map2k6/137786866 [MAP2K6] (phosphorylation)
* ppm1ba/ppm1bb -| map3k7/137798596 [MAP3K7] (dephosphorylation)
* ppp5c -| map3k5/si:ch211-1i11.3 (dephosphorylation)
* map2k5 phosphorylates mapk7
* mapk7 phosphorylates nr4a1/137796221 [NR4A1]

Genes:
* 137788494: caspase 3 [K02187; EC 3.4.22.56]
* casp3a (137793270): caspase 3 [K02187; EC 3.4.22.56]
* daxx (137785044): death-associated protein 6 [K02308]
* nfkb1 (137782701): nuclear factor NF-kappa-B p105 subunit [K02580]
* ngfb (137796884): nerve growth factor, beta [K02582]
* 137799859: nerve growth factor, beta [K02582]
* nradd (137781451): tumor necrosis factor receptor superfamily member 16 [K02583]
* ngfra (137787233): tumor necrosis factor receptor superfamily member 16 [K02583]
* ngfrb (137790005): tumor necrosis factor receptor superfamily member 16 [K02583]
* prkcab (137786198): classical protein kinase C alpha type [K02677; EC 2.7.11.13]
* 137795281: classical protein kinase C alpha type [K02677; EC 2.7.11.13]
* 137803869: GTPase HRas [K02833]
* sos2 (137788252): son of sevenless [K03099]
* 137802025: son of sevenless [K03099]
* tnfa (137801741): tumor necrosis factor superfamily, member 2 [K03156]
* tnfrsf1a (137781297): tumor necrosis factor receptor superfamily member 1A [K03158]
* si:ch211-112c15.8 (137800859): tumor necrosis factor receptor superfamily member 1A [K03158]
* tradd (137783826): tumor necrosis factor receptor type 1-associated DEATH domain protein [K03171]
* traf2b (137783625): TNF receptor-associated factor 2 [K03173; EC 2.3.2.27]
* 137783726: TNF receptor-associated factor 2 [K03173; EC 2.3.2.27]
* traf2a (137805354): TNF receptor-associated factor 2 [K03173; EC 2.3.2.27]
* traf6 (137785725): TNF receptor-associated factor 6 [K03175; EC 2.3.2.27]
* ntrk1 (137781094): neurotrophic tyrosine kinase receptor type 1 [K03176; EC 2.7.10.1]
* hsc70 (137780827): heat shock cognate 71 kDa protein [K03283]
* cacna1aa (137787259): voltage-dependent calcium channel P/Q type alpha-1A [K04344]
* cacna1ab (137804842): voltage-dependent calcium channel P/Q type alpha-1A [K04344]
* prkacaa (137786467): protein kinase A [K04345; EC 2.7.11.11]
* prkacba (137794428): protein kinase A [K04345; EC 2.7.11.11]
* prkacab (137795203): protein kinase A [K04345; EC 2.7.11.11]
* prkacbb (137804855): protein kinase A [K04345; EC 2.7.11.11]
* gna12a (137792976): guanine nucleotide-binding protein subunit alpha-12 [K04346]
* gng12a (137782047): guanine nucleotide-binding protein G(I)/G(S)/G(O) subunit gamma-12 [K04347]
* 137786401: guanine nucleotide-binding protein G(I)/G(S)/G(O) subunit gamma-12 [K04347]
* gng12b (137793759): guanine nucleotide-binding protein G(I)/G(S)/G(O) subunit gamma-12 [K04347]
* ppp3cca (137779113): serine/threonine-protein phosphatase 2B catalytic subunit [K04348; EC 3.1.3.16]
* ppp3ccb (137783831): serine/threonine-protein phosphatase 2B catalytic subunit [K04348; EC 3.1.3.16]
* ppp3cb (137789374): serine/threonine-protein phosphatase 2B catalytic subunit [K04348; EC 3.1.3.16]
* 137792476: serine/threonine-protein phosphatase 2B catalytic subunit [K04348; EC 3.1.3.16]
* ppp3ca (137802476): serine/threonine-protein phosphatase 2B catalytic subunit [K04348; EC 3.1.3.16]
* 137800825: Ras-specific guanine nucleotide-releasing factor 1 [K04349]
* rasgrf1 (137803914): Ras-specific guanine nucleotide-releasing factor 1 [K04349]
* 137787883: RAS guanyl-releasing protein 1 [K04350]
* rasgrp4 (137790761): RAS guanyl-releasing protein 1 [K04350]
* 137805063: Ras GTPase-activating protein 1 [K04352]
* 137796113: Ras-related protein Rap-1A [K04353]
* rap1aa (137800114): Ras-related protein Rap-1A [K04353]
* bdnf (137783591): brain-derived neurotrophic factor [K04355]
* ntf3 (137791665): neurotrophin 3 [K04356]
* egf (137794695): epidermal growth factor [K04357]
* fgf10b (137779072): fibroblast growth factor [K04358]
* fgf5 (137779192): fibroblast growth factor [K04358]
* fgf8a (137780087): fibroblast growth factor [K04358]
* fgf9 (137782581): fibroblast growth factor [K04358]
* fgf10a (137784114): fibroblast growth factor [K04358]
* fgf7 (137784921): fibroblast growth factor [K04358]
* fgf20b (137789499): fibroblast growth factor [K04358]
* fgf18a (137789612): fibroblast growth factor [K04358]
* fgf24 (137790786): fibroblast growth factor [K04358]
* 137791811: fibroblast growth factor [K04358]
* 137793062: fibroblast growth factor [K04358]
* fgf22 (137794603): fibroblast growth factor [K04358]
* 137794803: fibroblast growth factor [K04358]
* fgf16 (137794896): fibroblast growth factor [K04358]
* 137795131: fibroblast growth factor [K04358]
* 137795158: fibroblast growth factor [K04358]
* fgf4 (137803273): fibroblast growth factor [K04358]
* fgf3 (137803282): fibroblast growth factor [K04358]
* 137804545: fibroblast growth factor [K04358]
* fgf17 (137805423): fibroblast growth factor [K04358]
* pdgfab (137787198): platelet-derived growth factor subunit A [K04359]
* ntrk2b (137783731): neurotrophic tyrosine kinase receptor type 2 [K04360; EC 2.7.10.1]
* ntrk2a (137804980): neurotrophic tyrosine kinase receptor type 2 [K04360; EC 2.7.10.1]
* 137788486: epidermal growth factor receptor [K04361; EC 2.7.10.1]
* egfra (137805300): epidermal growth factor receptor [K04361; EC 2.7.10.1]
* fgfr1b (137783538): fibroblast growth factor receptor 1 [K04362; EC 2.7.10.1]
* fgfr1a (137804960): fibroblast growth factor receptor 1 [K04362; EC 2.7.10.1]
* pdgfra (137795394): platelet-derived growth factor receptor alpha [K04363; EC 2.7.10.1]
* grb2b (137787082): growth factor receptor-bound protein 2 [K04364]
* grb2a (137795132): growth factor receptor-bound protein 2 [K04364]
* braf (137791277): B-Raf proto-oncogene serine/threonine-protein kinase [K04365; EC 2.7.11.1]
* raf1a (137800137): RAF proto-oncogene serine/threonine-protein kinase [K04366; EC 2.7.11.1]
* map2k1 (137803676): mitogen-activated protein kinase kinase 1 [K04368; EC 2.7.12.2]
* map2k2a (137794580): mitogen-activated protein kinase kinase 2 [K04369; EC 2.7.12.2]
* lamtor3 (137798645): ragulator complex protein LAMTOR3 [K04370]
* mapk1 (137779062): mitogen-activated protein kinase 1/3 [K04371; EC 2.7.11.24]
* mapk3 (137787155): mitogen-activated protein kinase 1/3 [K04371; EC 2.7.11.24]
* mknk2b (137793458): MAP kinase interacting serine/threonine kinase [K04372; EC 2.7.11.1]
* mknk1 (137794730): MAP kinase interacting serine/threonine kinase [K04372; EC 2.7.11.1]
* rps6ka1 (137787408): ribosomal protein S6 kinase alpha-1/2/3/6 [K04373; EC 2.7.11.1]
* rps6ka3b (137788682): ribosomal protein S6 kinase alpha-1/2/3/6 [K04373; EC 2.7.11.1]
* rps6kal (137789651): ribosomal protein S6 kinase alpha-1/2/3/6 [K04373; EC 2.7.11.1]
* rps6ka2 (137791270): ribosomal protein S6 kinase alpha-1/2/3/6 [K04373; EC 2.7.11.1]
* atf4b (137787189): cyclic AMP-dependent transcription factor ATF-4 [K04374]
* 137790078: cyclic AMP-dependent transcription factor ATF-4 [K04374]
* atf4a (137802058): cyclic AMP-dependent transcription factor ATF-4 [K04374]
* elk1 (137799951): ETS domain-containing protein Elk-1 [K04375]
* elk4 (137796763): ETS domain-containing protein Elk-4 [K04376]
* myca (137788715): Myc proto-oncogene protein [K04377]
* 137785670: protein c-Fos-like isoform X1 [K04379]
* mapta (137789358): microtubule-associated protein tau [K04380]
* stmn1b (137781067): stathmin 1 [K04381]
* stmn1a (137784679): stathmin 1 [K04381]
* 137803546: interleukin 1 receptor type I [K04386]
* tgfbr2l (137779371): TGF-beta receptor type-2 [K04388; EC 2.7.11.30]
* tgfbr2b (137781618): TGF-beta receptor type-2 [K04388; EC 2.7.11.30]
* 137784531: TGF-beta receptor type-2 [K04388; EC 2.7.11.30]
* 137781191: tumor necrosis factor ligand superfamily member 6 [K04389]
* faslg (137795585): tumor necrosis factor ligand superfamily member 6 [K04389]
* cd40lg (137797717): tumor necrosis factor ligand superfamily member 6 [K04389]
* fas (137779982): tumor necrosis factor receptor superfamily member 6 [K04390]
* 137789261: ras-related C3 botulinum toxin substrate 1-like [K04392]
* gadd45ga (137779175): growth arrest and DNA-damage-inducible protein [K04402]
* gadd45aa (137779606): growth arrest and DNA-damage-inducible protein [K04402]
* gadd45gb.1 (137783712): growth arrest and DNA-damage-inducible protein [K04402]
* 137783946: growth arrest and DNA-damage-inducible protein [K04402]
* 137787441: growth arrest and DNA-damage-inducible protein [K04402]
* gadd45ab (137793758): growth arrest and DNA-damage-inducible protein [K04402]
* 137795472: growth arrest and DNA-damage-inducible protein [K04402]
* tab1 (137802039): TAK1-binding protein 1 [K04403]
* tab2 (137785776): TAK1-binding protein 2 [K04404]
* ecsit (137792282): evolutionarily conserved signaling intermediate in Toll pathway [K04405]
* 137780702: mitogen-activated protein kinase kinase kinase kinase 3 [K04406; EC 2.7.11.1]
* si:zfos-2326c3.2 (137788731): mitogen-activated protein kinase kinase kinase kinase 4 [K04407; EC 2.7.11.1]
* 137794039: mitogen-activated protein kinase kinase kinase kinase 4 [K04407; EC 2.7.11.1]
* map4k4 (137803554): mitogen-activated protein kinase kinase kinase kinase 4 [K04407; EC 2.7.11.1]
* pak1 (137790378): p21-activated kinase 1 [K04409; EC 2.7.11.1]
* 137787423: p21-activated kinase 2 [K04410; EC 2.7.11.1]
* pak2b (137795514): p21-activated kinase 2 [K04410; EC 2.7.11.1]
* 137796275: serine/threonine kinase 4 [K04411]
* map4k2 (137792130): mitogen-activated protein kinase kinase kinase kinase 2 [K04414; EC 2.7.11.1]
* map3k8 (137788859): mitogen-activated protein kinase kinase kinase 8 [K04415; EC 2.7.11.25]
* map3k9 (137787523): mitogen-activated protein kinase kinase kinase 9 [K04417; EC 2.7.11.25]
* map3k10 (137790332): mitogen-activated protein kinase kinase kinase 10 [K04418; EC 2.7.11.25]
* 137792124: mitogen-activated protein kinase kinase kinase 11 [K04419; EC 2.7.11.25]
* map3k2 (137794159): mitogen-activated protein kinase kinase kinase 2 [K04420; EC 2.7.11.25]
* map3k3 (137786543): mitogen-activated protein kinase kinase kinase 3 [K04421; EC 2.7.11.25]
* map3k22 (137788789): mitogen-activated protein kinase kinase kinase 3 [K04421; EC 2.7.11.25]
* map3k13 (137782864): mitogen-activated protein kinase kinase kinase 13 [K04422; EC 2.7.11.25]
* map3k20a (137782585): sterile alpha motif and leucine zipper containing kinase AZK [K04424; EC 2.7.11.25]
* 137802349: sterile alpha motif and leucine zipper containing kinase AZK [K04424; EC 2.7.11.25]
* si:ch211-1i11.3 (137781043): mitogen-activated protein kinase kinase kinase 5 [K04426; EC 2.7.11.25]
* map3k5 (137785625): mitogen-activated protein kinase kinase kinase 5 [K04426; EC 2.7.11.25]
* map3k7 (137785414): mitogen-activated protein kinase kinase kinase 7 [K04427; EC 2.7.11.25]
* 137798596: mitogen-activated protein kinase kinase kinase 7 [K04427; EC 2.7.11.25]
* map3k4 (137779940): mitogen-activated protein kinase kinase kinase 4 [K04428; EC 2.7.11.25]
* taok3b (137784259): thousand and one amino acid protein kinase [K04429; EC 2.7.11.1]
* taok2a (137786268): thousand and one amino acid protein kinase [K04429; EC 2.7.11.1]
* taok2b (137789216): thousand and one amino acid protein kinase [K04429; EC 2.7.11.1]
* taok1a (137790252): thousand and one amino acid protein kinase [K04429; EC 2.7.11.1]
* taok1b (137802222): thousand and one amino acid protein kinase [K04429; EC 2.7.11.1]
* taok3a (137805307): thousand and one amino acid protein kinase [K04429; EC 2.7.11.1]
* map2k7 (137795098): mitogen-activated protein kinase kinase 7 [K04431; EC 2.7.12.2]
* 137786866: mitogen-activated protein kinase kinase 6 [K04433; EC 2.7.12.2]
* map2k6 (137801880): mitogen-activated protein kinase kinase 6 [K04433; EC 2.7.12.2]
* mapk8ip3 (137787030): mitogen-activated protein kinase 8 interacting protein 3 [K04436]
* flna (137800498): filamin-A [K04437]
* crkl (137783537): C-crk adapter molecule crk [K04438]
* crk (137790480): C-crk adapter molecule crk [K04438]
* 137802981: C-crk adapter molecule crk [K04438]
* arrb1 (137790682): beta-arrestin [K04439]
* arrb2b (137792217): beta-arrestin [K04439]
* mapk8a (137779550): mitogen-activated protein kinase 8/9/10 (c-Jun N-terminal kinase) [K04440; EC 2.7.11.24]
* mapk10 (137783590): mitogen-activated protein kinase 8/9/10 (c-Jun N-terminal kinase) [K04440; EC 2.7.11.24]
* mapk8b (137790018): mitogen-activated protein kinase 8/9/10 (c-Jun N-terminal kinase) [K04440; EC 2.7.11.24]
* mapk9 (137791290): mitogen-activated protein kinase 8/9/10 (c-Jun N-terminal kinase) [K04440; EC 2.7.11.24]
* 137799381: mitogen-activated protein kinase 8/9/10 (c-Jun N-terminal kinase) [K04440; EC 2.7.11.24]
* mapk11 (137791309): p38 MAP kinase [K04441; EC 2.7.11.24]
* mapk12b (137791320): p38 MAP kinase [K04441; EC 2.7.11.24]
* zgc:171775 (137800024): p38 MAP kinase [K04441; EC 2.7.11.24]
* mapk14a (137800240): p38 MAP kinase [K04441; EC 2.7.11.24]
* mapk13 (137800930): p38 MAP kinase [K04441; EC 2.7.11.24]
* mapk14b (137801675): p38 MAP kinase [K04441; EC 2.7.11.24]
* mapk12a (137803698): p38 MAP kinase [K04441; EC 2.7.11.24]
* mapkapk5 (137805348): mitogen-activated protein kinase-activated protein kinase 5 [K04442; EC 2.7.11.1]
* mapkapk2a (137796727): mitogen-activated protein kinase-activated protein kinase 2 [K04443; EC 2.7.11.1]
* rps6ka5 (137787477): ribosomal protein S6 kinase alpha-5 [K04445; EC 2.7.11.1]
* 137781277: nuclear factor of activated T-cells, cytoplasmic 1 [K04446]
* nfatc1 (137784626): nuclear factor of activated T-cells, cytoplasmic 1 [K04446]
* 137781511: transcription factor AP-1 [K04448]
* june (137783937): transcription factor AP-1 [K04448]
* jun (137795436): transcription factor AP-1 [K04448]
* atf2 (137783173): cyclic AMP-dependent transcription factor ATF-2 [K04450]
* tp53 (137791954): tumor protein p53 [K04451]
* ddit3 (137796289): DNA damage-inducible transcript 3 [K04452]
* 137785434: protein max-like isoform X1 [K04453]
* mef2cb (137779032): MADS-box transcription enhancer factor 2C [K04454]
* mef2ca (137783628): MADS-box transcription enhancer factor 2C [K04454]
* 137783929: heat shock protein beta-1 [K04455]
* hspb1 (137802839): heat shock protein beta-1 [K04455]
* akt3a (137780200): RAC serine/threonine-protein kinase [K04456; EC 2.7.11.1]
* akt1 (137787491): RAC serine/threonine-protein kinase [K04456; EC 2.7.11.1]
* akt2 (137790257): RAC serine/threonine-protein kinase [K04456; EC 2.7.11.1]
* akt3b (137798703): RAC serine/threonine-protein kinase [K04456; EC 2.7.11.1]
* 137802248: RAC serine/threonine-protein kinase [K04456; EC 2.7.11.1]
* ppm1aa (137787369): protein phosphatase 1A [K04457; EC 3.1.3.16]
* 137788423: protein phosphatase 1A [K04457; EC 3.1.3.16]
* ppm1na (137790591): protein phosphatase 1A [K04457; EC 3.1.3.16]
* ppm1nb (137802260): protein phosphatase 1A [K04457; EC 3.1.3.16]
* 137791322: receptor-type tyrosine-protein phosphatase R [K04458; EC 3.1.3.48]
* dusp2 (137779271): dual specificity protein phosphatase [K04459; EC 3.1.3.16, 3.1.3.48]
* dusp4 (137784258): dual specificity protein phosphatase [K04459; EC 3.1.3.16, 3.1.3.48]
* dusp16 (137791856): dual specificity protein phosphatase [K04459; EC 3.1.3.16, 3.1.3.48]
* dusp5 (137795222): dual specificity protein phosphatase [K04459; EC 3.1.3.16, 3.1.3.48]
* dusp7 (137796913): dual specificity protein phosphatase [K04459; EC 3.1.3.16, 3.1.3.48]
* 137801035: dual specificity protein phosphatase [K04459; EC 3.1.3.16, 3.1.3.48]
* dusp8a (137804272): dual specificity protein phosphatase [K04459; EC 3.1.3.16, 3.1.3.48]
* ppp5c (137791064): serine/threonine-protein phosphatase 5 [K04460; EC 3.1.3.16]
* ppm1ba (137779578): protein phosphatase 1B [K04461; EC 3.1.3.16]
* ppm1bb (137789336): protein phosphatase 1B [K04461; EC 3.1.3.16]
* mecom (137790853): [histone H3]-lysine9 N-methyltransferase (ecotropic virus integration site 1 protein) [K04462; EC 2.1.1.367]
* map2k5 (137782000): mitogen-activated protein kinase kinase 5 [K04463; EC 2.7.12.2]
* mapk7 (137789474): mitogen-activated protein kinase 7 [K04464; EC 2.7.11.24]
* 137796221: nuclear receptor subfamily 4 group A member 1 [K04465]
* nr4a1 (137800284): nuclear receptor subfamily 4 group A member 1 [K04465]
* map3k14a (137787262): mitogen-activated protein kinase kinase kinase 14 [K04466; EC 2.7.11.25]
* map3k14b (137789210): mitogen-activated protein kinase kinase kinase 14 [K04466; EC 2.7.11.25]
* 137789353: inhibitor of nuclear factor kappa-B kinase subunit alpha-like isoform X1 [K04467; EC 2.7.11.10]
* nlk1 (137786276): nemo like kinase [K04468; EC 2.7.11.24]
* nlk2 (137790268): nemo like kinase [K04468; EC 2.7.11.24]
* 137801456: interleukin 1 beta [K04519]
* ins (137787968): insulin [K04526]
* insrb (137794643): insulin receptor [K04527; EC 2.7.10.1]
* insra (137803707): insulin receptor [K04527; EC 2.7.10.1]
* tgfbr1b (137788471): TGF-beta receptor type-1 [K04674; EC 2.7.11.30]
* il1rap (137790547): interleukin 1 receptor accessory protein [K04723]
* myd88 (137788888): myeloid differentiation primary response protein MyD88 [K04729]
* irak1 (137801185): interleukin-1 receptor-associated kinase 1 [K04730; EC 2.7.11.1]
* irak4 (137803983): interleukin-1 receptor-associated kinase 4 [K04733; EC 2.7.11.1]
* rela (137792073): transcription factor p65 [K04735]
* 137783610: voltage-dependent calcium channel N type alpha-1B [K04849]
* cacna1ba (137801439): voltage-dependent calcium channel N type alpha-1B [K04849]
* cacna1c (137791864): voltage-dependent calcium channel L type alpha-1C [K04850]
* cacna1da (137796127): voltage-dependent calcium channel L type alpha-1D [K04851]
* cacna1db (137800325): voltage-dependent calcium channel L type alpha-1D [K04851]
* cacna1ea (137794613): voltage-dependent calcium channel R type alpha-1E [K04852]
* cacna1eb (137804666): voltage-dependent calcium channel R type alpha-1E [K04852]
* cacna1g (137789412): voltage-dependent calcium channel T type alpha-1G [K04854]
* cacna1ha (137786364): voltage-dependent calcium channel T type alpha-1H [K04855]
* cacna1ia (137786736): voltage-dependent calcium channel T type alpha-1I [K04856]
* 137798689: voltage-dependent calcium channel T type alpha-1I [K04856]
* 137791884: voltage-dependent calcium channel subunit alpha-2/delta-1-like isoform X1 [K04858]
* 137796058: voltage-dependent calcium channel alpha-2/delta-2 [K04859]
* cacna2d2a (137796334): voltage-dependent calcium channel alpha-2/delta-2 [K04859]
* cacna2d3 (137796070): voltage-dependent calcium channel alpha-2/delta-3 [K04860]
* cacna2d3a (137799821): voltage-dependent calcium channel alpha-2/delta-3 [K04860]
* cacna2d4a (137791362): voltage-dependent calcium channel alpha-2/delta-4 [K04861]
* cacna2d4b (137804582): voltage-dependent calcium channel alpha-2/delta-4 [K04861]
* cacnb1 (137786161): voltage-dependent calcium channel beta-1 [K04862]
* cacnb2a (137788470): voltage-dependent calcium channel beta-2 [K04863]
* cacng1b (137786791): voltage-dependent calcium channel gamma-1 [K04866]
* cacng1a (137795141): voltage-dependent calcium channel gamma-1 [K04866]
* cacng2a (137787125): voltage-dependent calcium channel gamma-2 [K04867]
* cacng3b (137787223): voltage-dependent calcium channel gamma-3 [K04868]
* cacng3a (137793298): voltage-dependent calcium channel gamma-3 [K04868]
* 137786790: voltage-dependent calcium channel gamma-4 subunit-like [K04869]
* cacng5b (137786845): voltage-dependent calcium channel gamma-5 [K04870]
* 137795121: voltage-dependent calcium channel gamma-5 [K04870]
* cacng6b (137781775): voltage-dependent calcium channel gamma-6 [K04871]
* 137784371: voltage-dependent calcium channel gamma-6 [K04871]
* cacng8b (137781370): voltage-dependent calcium channel gamma-8 [K04873]
* 137784610: voltage-dependent calcium channel gamma-8 [K04873]
* erbb2 (137789288): receptor tyrosine-protein kinase erbB-2 [K05083; EC 2.7.10.1]
* erbb3a (137796266): receptor tyrosine-protein kinase erbB-3 [K05084; EC 2.7.10.1]
* erbb3b (137801066): receptor tyrosine-protein kinase erbB-3 [K05084; EC 2.7.10.1]
* 137793836: receptor tyrosine-protein kinase erbB-4-like isoform X1 [K05085; EC 2.7.10.1]
* igf1rb (137785445): insulin-like growth factor 1 receptor [K05087; EC 2.7.10.1]
* igf1ra (137804342): insulin-like growth factor 1 receptor [K05087; EC 2.7.10.1]
* 137787481: platelet-derived growth factor receptor beta [K05089; EC 2.7.10.1]
* pdgfrb (137796412): platelet-derived growth factor receptor beta [K05089; EC 2.7.10.1]
* csf1rb (137787480): macrophage colony-stimulating factor 1 receptor [K05090; EC 2.7.10.1]
* 137792881: macrophage colony-stimulating factor 1 receptor [K05090; EC 2.7.10.1]
* kitb (137794951): proto-oncogene tyrosine-protein kinase Kit [K05091; EC 2.7.10.1]
* kita (137795395): proto-oncogene tyrosine-protein kinase Kit [K05091; EC 2.7.10.1]
* flt3 (137788776): fms-related tyrosine kinase 3 [K05092; EC 2.7.10.1]
* fgfr2 (137780244): fibroblast growth factor receptor 2 [K05093; EC 2.7.10.1]
* si:ch211-167j9.5 (137790150): fibroblast growth factor receptor 2 [K05093; EC 2.7.10.1]
* fgfr3 (137787348): fibroblast growth factor receptor 3 [K05094; EC 2.7.10.1]
* fgfr4 (137802215): fibroblast growth factor receptor 4 [K05095; EC 2.7.10.1]
* flt1 (137788462): FMS-like tyrosine kinase 1 [K05096; EC 2.7.10.1]
* kdrl (137793206): FMS-like tyrosine kinase 1 [K05096; EC 2.7.10.1]
* flt4 (137793939): FMS-like tyrosine kinase 4 [K05097; EC 2.7.10.1]
* kdr (137795503): kinase insert domain protein receptor [K05098; EC 2.7.10.1]
* met (137804081): proto-oncogene tyrosine-protein kinase Met [K05099; EC 2.7.10.1]
* epha2a (137796140): Eph receptor A2 [K05103; EC 2.7.10.1]
* epha2b (137800060): Eph receptor A2 [K05103; EC 2.7.10.1]
* ret (137780175): proto-oncogene tyrosine-protein kinase Ret [K05126; EC 2.7.10.1]
* vegfaa (137781578): vascular endothelial growth factor A [K05448]
* vegfab (137785565): vascular endothelial growth factor A [K05448]
* vegfba (137793067): vascular endothelial growth factor A [K05448]
* 137794248: vascular endothelial growth factor C/D [K05449]
* vegfc (137794923): vascular endothelial growth factor C/D [K05449]
* vegfd (137801969): vascular endothelial growth factor C/D [K05449]
* pdgfd (137790690): platelet derived growth factor C/D [K05450]
* pdgfc (137793006): platelet derived growth factor C/D [K05450]
* gdnfb (137779108): glial cell derived neurotrophic factor [K05452]
* gdnfa (137784169): glial cell derived neurotrophic factor [K05452]
* igf1 (137791356): insulin-like growth factor 1 [K05459]
* igf3 (137801026): insulin-like growth factor 1 [K05459]
* hgfa (137791624): hepatocyte growth factor [K05460]
* hgfb (137804041): hepatocyte growth factor [K05460]
* 137791729: KIT ligand [K05461]
* kitlga (137804327): KIT ligand [K05461]
* 137784101: ephrin-A5b-like [K05462]
* angpt1 (137784621): angiopoietin 1 [K05465]
* angpt2a (137779703): angiopoietin 2 [K05466]
* angpt2b (137784762): angiopoietin 2 [K05466]
* cdc25b (137787758): M-phase inducer phosphatase 2 [K05866; EC 3.1.3.48]
* 137779591: serine/threonine-protein phosphatase 2B regulatory subunit [K06268]
* ppp3r1b (137798749): serine/threonine-protein phosphatase 2B regulatory subunit [K06268]
* ikbkb (137805432): inhibitor of nuclear factor kappa-B kinase subunit beta [K07209; EC 2.7.11.10]
* ikbkg (137800318): inhibitor of nuclear factor kappa-B kinase subunit gamma [K07210]
* zgc:55558 (137786590): GTPase KRas [K07827]
* kras (137803715): GTPase KRas [K07827]
* rras2 (137798942): Ras-related protein R-Ras2 [K07830]
* rras (137799046): Ras-related protein R-Ras2 [K07830]
* mrasa (137782659): Ras-related protein M-Ras [K07831]
* 137791299: Ras-related protein Rap-1B [K07836]
* rac2 (137802012): Ras-related C3 botulinum toxin substrate 2 [K07860]
* 137789963: Ras-related C3 botulinum toxin substrate 3 [K07861]
* rapgef2b (137795636): Rap guanine nucleotide exchange factor 2 [K08018]
* 137790260: neurofibromin 1 [K08052]
* rasa2 (137790313): Ras GTPase-activating protein 2 [K08053]
* tgfa (137796851): transforming growth factor, alpha [K08774]
* araf (137805030): A-Raf proto-oncogene serine/threonine-protein kinase [K08845; EC 2.7.11.1]
* 137779291: epiregulin [K09784]
* 137779320: ras-specific guanine nucleotide-releasing factor 2-like [K12326]
* 137792268: RAS guanyl-releasing protein 2 [K12361]
* rasgrp3 (137779652): RAS guanyl-releasing protein 3 [K12362]
* tgfb1a (137790230): transforming growth factor beta-1 [K13375]
* tgfb2 (137781740): transforming growth factor beta-2 [K13376]
* tgfb5 (137789583): transforming growth factor beta-2 [K13376]
* 137785481: transforming growth factor beta-3 [K13377]
* tgfb3 (137787696): transforming growth factor beta-3 [K13377]
* igf2b (137803939): insulin-like growth factor 2 [K13769]
* 137779760: cytosolic phospholipase A2 zeta-like [K16342; EC 3.1.1.4]
* 137779762: cytosolic phospholipase A2 zeta-like [K16342; EC 3.1.1.4]
* 137779763: cytosolic phospholipase A2 beta-like [K16342; EC 3.1.1.4]
* 137799059: cytosolic phospholipase A2 gamma-like [K16342; EC 3.1.1.4]
* rps6ka4 (137802376): ribosomal protein S6 kinase alpha-4 [K16510; EC 2.7.11.1]
* 137785713: placenta growth factor [K16859]
* pgfb (137788016): placenta growth factor [K16859]
* nfatc3a (137799122): nuclear factor of activated T-cells, cytoplasmic 3 [K17333]
* 137804550: nuclear factor of activated T-cells, cytoplasmic 3 [K17333]
* map3k21 (137780043): mitogen-activated protein kinase kinase kinase MLK4 [K17534; EC 2.7.11.25]
* 137786344: dual specificity protein phosphatase 3 [K17614; EC 3.1.3.16, 3.1.3.48]
* dusp3a (137789283): dual specificity protein phosphatase 3 [K17614; EC 3.1.3.16, 3.1.3.48]
* 137804129: tyrosine-protein phosphatase non-receptor type 5 [K18018; EC 3.1.3.48]
* 137800568: tyrosine-protein phosphatase non-receptor type 7 [K18019; EC 3.1.3.48]
* fgf1a (137790955): fibroblast growth factor 1 [K18496]
* 137802760: fibroblast growth factor 1 [K18496]
* fgf2 (137796381): fibroblast growth factor 2 [K18497]
* prkcg (137780751): classical protein kinase C gamma type [K19663; EC 2.7.11.13]
* 137798932: classical protein kinase C gamma type [K19663; EC 2.7.11.13]
* dusp10 (137785877): dual specificity protein phosphatase 10 [K20216; EC 3.1.3.16, 3.1.3.48]
* dusp1 (137795939): dual specificity protein phosphatase 1 [K21278; EC 3.1.3.16, 3.1.3.48]
* dusp6 (137804634): dual specificity protein phosphatase 6 [K21946; EC 3.1.3.16, 3.1.3.48]
* fgf23 (137791855): fibroblast growth factor 23 [K22428]
* 137803669: fibroblast growth factor 23 [K22428]
* fgf21 (137789885): fibroblast growth factor 21 [K22429]
* fgf19 (137803288): fibroblast growth factor 19 [K22603]
* 137782357: neurturin [K25414]
